# Other types of O-glycan biosynthesis - Nocardioides bizhenqiangii
KEGG pathway nbi00514
Organism: Nocardioides bizhenqiangii (Prokaryotes > Bacteria > Actinomycetota > Nocardioides)
Derived from the reference map by orthology, which does not show that the pathway is active here.
Only part of this genome's gene assignments is listed here.
Class: Metabolism > Glycan biosynthesis and metabolism

Reactions
  Dolichyl phosphate D-mannose + [Protein]-L-serine <=> Dolichyl phosphate + G13027 (R07620, EC 2.4.1.109). Catalysed by dolichyl-phosphate-mannose-protein mannosyltransferase: SHK19_02970.
